7,8-dihydroneopterin triphosphate biosynthesis in Psychroflexus sediminis

Class: Cofactor biosynthesis. Proteins placed by automatic annotation (unreviewed entries).

Sub-pathway: 7,8-dihydroneopterin triphosphate from GTP
Step 1 of 1: GTP cyclohydrolase I (EC 3.5.4.16). Genes: folE (SAMN04488027_104121, A0A1G7VSZ3), folE (SAMN04488027_109108, A0A1G7XT98)
  GTP + H2O = 7,8-dihydroneopterin 3'-triphosphate + formate + H(+) [RHEA:17473]
